Pathway: Xylene degradation - Denitrificimonas caeni
KEGG pathway dce00622
Organism: Denitrificimonas caeni (Prokaryotes > Bacteria > other Gammaproteobacteria > Denitrificimonas)
Derived from the reference map by orthology, which does not show that the pathway is active here.
Class: Metabolism > Xenobiotics biodegradation and metabolism

[Reactions]
* 4-Methylbenzyl alcohol => p-Tolualdehyde. 4-Methylbenzyl alcohol + NAD+ <=> p-Tolualdehyde + NADH + H+ (R05282, EC 1.1.1.90). Catalysed by aryl-alcohol dehydrogenase: O6P33_02015.
* 2-Methylbenzyl alcohol => 2-Methylbenzaldehyde. 2-Methylbenzyl alcohol + NAD+ <=> 2-Methylbenzaldehyde + NADH + H+ (R05348, EC 1.1.1.90). Catalysed by aryl-alcohol dehydrogenase: O6P33_02015.
* 3-Methylbenzyl alcohol => 3-Methylbenzaldehyde. 3-Methylbenzyl alcohol + NAD+ <=> 3-Methylbenzaldehyde + NADH + H+ (R05347, EC 1.1.1.90). Catalysed by aryl-alcohol dehydrogenase: O6P33_02015.
* 4-Hydroxy-2-oxopentanoate => Pyruvate + Acetaldehyde. Acetaldehyde + Pyruvate <=> 4-Hydroxy-2-oxopentanoate (R00750, EC 4.1.3.39). Catalysed by 4-hydroxy 2-oxovalerate aldolase: O6P33_12030.
